RNA processing > RNA 3'-end processing > mRNA polyadenylation > Cleavage Stimulatory Factor (CstF) complex > component CstF50
Miscanthus sinensis, MapMan bin assignment (PLAZA 5.0)

Identifier: 16.3.1.3.3
Parent bin: RNA processing > RNA 3'-end processing > mRNA polyadenylation > Cleavage Stimulatory Factor (CstF) complex

Genes assigned to this bin (1):
- Misin01G060600
